Cysteine biosynthesis in Micavibrio aeruginosavorus ARL-13

Genome GCF_000226315.1 (Bdellovibrionota); 5 of 8 orthologous groups present.

- CysN, Sulfate adenylyltransferase large subunit (COG2895; EC 2.7.7.4): MICA_RS09765 (WP_014103585.1, 623 aa)
  sulfate + ATP + H(+) = adenosine 5'-phosphosulfate + diphosphate
- CysC, Adenylylsulfate kinase (COG0529; EC 2.7.1.25): MICA_RS04745 (WP_014102563.1, 175 aa), MICA_RS09765 (WP_014103585.1, 623 aa)
  adenosine 5'-phosphosulfate + ATP = 3'-phosphoadenylyl sulfate + ADP + H(+)
- CysH, Phosphoadenylyl sulfate (PAPS) reductase (COG0175; EC 1.8.4.8): MICA_RS09770 (WP_014103586.1, 266 aa)
  [thioredoxin]-disulfide + sulfite + adenosine 3',5'-bisphosphate + 2 H(+) = [thioredoxin]-dithiol + 3'-phosphoadenylyl sulfate
- CysE, Serine acetyltransferase (COG1045; EC 2.3.1.30): MICA_RS07635 (WP_014103155.1, 212 aa)
  L-serine + acetyl-CoA = O-acetyl-L-serine + CoA
- CysK, Cysteine synthase (COG0031; EC 2.5.1.47): MICA_RS04255 (WP_041794321.1, 307 aa), MICA_RS05775 (WP_014102776.1, 436 aa), MICA_RS07640 (WP_014103156.1, 317 aa)
  O-acetyl-L-serine + hydrogen sulfide = L-cysteine + acetate
Not found in this genome: MET3 (COG2046), CysJ (COG0369), CysI (COG0155)
